Organism: Musa acuminata
Source: MapMan bin assignment (PLAZA 5.0)

Genes assigned to this bin (1):
- Ma03_g33700

MapMan bin: Phytohormone action > salicylic acid > biosynthesis > isochorismate synthase
Identifier: 11.8.1.1
Parent bin: Phytohormone action > salicylic acid > biosynthesis
